Organism: Sediminibacterium goheungense. Proteins placed by automatic annotation (unreviewed entries).

Sub-pathway: (S)-dihydroorotate from bicarbonate
Step 1 of 3: carbamoyl-phosphate synthase (glutamine-hydrolyzing) (EC 6.3.5.5); glutaminase (EC 3.5.1.2). Genes: carA (BC659_0436, A0A4R6J0U6)
  hydrogencarbonate + L-glutamine + 2 ATP + H2O = carbamoyl phosphate + L-glutamate + 2 ADP + phosphate + 2 H(+) [RHEA:18633]
  L-glutamine + H2O = L-glutamate + NH4(+) [RHEA:15889]
Step 2 of 3: aspartate carbamoyltransferase (EC 2.1.3.2). Genes: pyrB (BC659_3233, A0A4R6IN39)
  carbamoyl phosphate + L-aspartate = N-carbamoyl-L-aspartate + phosphate + H(+) [RHEA:20013]

Sub-pathway: orotate from (S)-dihydroorotate (quinone route)
Step 1 of 1: dihydroorotate dehydrogenase (quinone) (EC 1.3.5.2). Genes: pyrD (BC659_0751, A0A4R6J0K6)
  (S)-dihydroorotate + a quinone = orotate + a quinol [RHEA:30187]

Sub-pathway: UMP from orotate
Step 1 of 2: orotate phosphoribosyltransferase (EC 2.4.2.10). Genes: pyrE (BC659_3272, A0A4V3C3W5)
  orotidine 5'-phosphate + diphosphate = orotate + 5-phospho-alpha-D-ribose 1-diphosphate [RHEA:10380]
Step 2 of 2: orotidine-5'-phosphate decarboxylase (EC 4.1.1.23). Genes: BC659_0101 (A0A4R6IYY7)
  orotidine 5'-phosphate + H(+) = UMP + CO2 [RHEA:11596]

Pathway: UMP biosynthesis via de novo pathway (pyrimidine metabolism) in Sediminibacterium goheungense.
